Organism: Rattus norvegicus (translated from human by orthology)
Evidence: text mining, prediction, high-throughput screens or automatic expansion of pathway diagrams; not curated as such by hand

Text-mined or predicted regulation:
Dbp (D site-binding protein) induces transcription of [this gene product] [ExTRI; PMID 1371400]
Elf2 induces transcription of [this gene product] [ExTRI; PMID 11967990]
Elf3 (ETS-related transcription factor Elf-3) induces transcription of [this gene product] [ExTRI; PMID 14715662]
Grhl3 induces transcription of [this gene product] [ExTRI; PMID 16843262]
Nr2f2 (COUP transcription factor 2) induces transcription of [this gene product] [GEREDB; PMID 20133706]
Ppard induces transcription of [this gene product] [GEREDB; PMID 19962446]
Runx1 induces transcription of [this gene product] [ExTRI, HOCOMOCO, JASPAR, PAZAR, ReMap, DoRothEA confidence B; PMID 18439490]
Transcription factors without a cited paper, each regulates transcription of [this gene product]: A0A8I5ZMQ8, Egr1, Gata3, Prdm14, Spi1, Tfap2c [PAZAR, DoRothEA confidence D]; A0A8I5ZMT2, A0A8I6ADX8, A0A8I6APA0, A6HB98, A6ILF7, A6JL80, A6KCI3, Adnp, Cebpb, Erg, Foxo1, Gata1, Hmbox1, Irf1, Lyl1, Mafg, Meis1, Meis2, Ncoa2, Ncoa3, Nfe2, Nme2, Nr4a1, Runx2, Smad1, Smad4, Sox11 [ReMap, DoRothEA confidence D]; A6IHU9, Fos, Foxa1, Foxp1, Gata2, Tal1 [PAZAR, ReMap, DoRothEA confidence B]; B0BMU5 [HOCOMOCO, ReMap, DoRothEA confidence C]; Pgr [ARACNe-GTEx, ReMap, DoRothEA confidence C]

Target: Angpt1
Identifier: F1LSB2